Organism: Kibdelosporangium phytohabitans. Proteins placed by automatic annotation (unreviewed entries).

Sub-pathway: (S)-malate from isocitrate
Step 2 of 2: malate synthase (EC 2.3.3.9). Genes: AOZ06_44880 (A0A0N9I624)
  glyoxylate + acetyl-CoA + H2O = (S)-malate + CoA + H(+) [RHEA:18181]

Pathway: glyoxylate cycle (carbohydrate metabolism) in Kibdelosporangium phytohabitans.
